Protoporphyrin-IX biosynthesis in Rozella allomycis CSF55

Class: Porphyrin-containing compound metabolism. Proteins placed by automatic annotation (unreviewed entries).

Sub-pathway: 5-aminolevulinate from glycine
Step 1 of 1: 5-aminolevulinate synthase (EC 2.3.1.37). Genes: O9G_002399 (A0A075ATY3)
  succinyl-CoA + glycine + H(+) = 5-aminolevulinate + CO2 + CoA [RHEA:12921]

Sub-pathway: coproporphyrinogen-III from 5-aminolevulinate
Step 1 of 4: porphobilinogen synthase (EC 4.2.1.24). Genes: O9G_002327 (A0A075AQU1)
  2 5-aminolevulinate = porphobilinogen + 2 H2O + H(+) [RHEA:24064]
Step 4 of 4: uroporphyrinogen decarboxylase (EC 4.1.1.37). Genes: O9G_002006 (A0A075AX16)
  uroporphyrinogen III + 4 H(+) = coproporphyrinogen III + 4 CO2 [RHEA:19865]
  uroporphyrinogen I + 4 H(+) = coproporphyrinogen I + 4 CO2 [RHEA:31239]

Not placed at a step:
Other members. Genes: O9G_002580 (A0A075APW9), O9G_000723 (A0A075AYG7), O9G_003373 (A0A075B055)
